Organism: Cadophora malorum. Proteins placed by automatic annotation (unreviewed entries).

Sub-pathway: L-glutamate from 2-oxoglutarate and L-glutamine (NAD(+) route)
Step 1 of 1: glutamate synthase (NADH) (EC 1.4.1.14). Genes: GLT1 (IFR04_010728, A0A8H7TAW6)
  2 L-glutamate + NAD(+) = L-glutamine + 2-oxoglutarate + NADH + H(+) [RHEA:13753]

Pathway: L-glutamate biosynthesis via GLT pathway (amino-acid biosynthesis) in Cadophora malorum.
